MapMan bin: Protein modification > targeting peptide maturation > mitochondrion > mitochondrial intermediate peptidase (OCT1/MIP)
Species: Selaginella moellendorffii
Database: MapMan bin assignment (PLAZA 5.0)
Identifier: 18.11.2.4
Parent bin: Protein modification > targeting peptide maturation > mitochondrion

Genes assigned to this bin (1):
- SMO172G0186
